DNA replication - Aeromicrobium erythreum
KEGG pathway aer03030
Organism: Aeromicrobium erythreum (Prokaryotes > Bacteria > Actinomycetota > Aeromicrobium)
Derived from the reference map by orthology, which does not show that the pathway is active here.
Class: Genetic Information Processing > Replication and repair

Genes:
* AERYTH_14835: hypothetical protein [K02342; EC 2.7.7.7]
* AERYTH_10700: endonuclease [K02342; EC 2.7.7.7]
* AERYTH_10465: DNA polymerase III subunit alpha [K02337; EC 2.7.7.7]
* AERYTH_01510: DNA polymerase III subunit gamma/tau [K02343; EC 2.7.7.7]
* AERYTH_13915: DNA polymerase III subunit delta' [K02341; EC 2.7.7.7]
* AERYTH_11645: hypothetical protein [K02340; EC 2.7.7.7]
* AERYTH_00010: DNA polymerase III subunit beta [K02338; EC 2.7.7.7]
* AERYTH_17070: helicase DnaB [K02314; EC 5.6.2.3]
* AERYTH_11250: DNA primase [K02316; EC 2.7.7.101]
* AERYTH_12370: hypothetical protein [K03111]
* AERYTH_17100: single-stranded DNA-binding protein [K03111]
* AERYTH_12665: ribonuclease H [K03469; EC 3.1.26.4]
* AERYTH_11120: acid phosphatase [K22316; EC 3.1.26.4, 3.1.3.73]
* AERYTH_07380: ribonuclease HII [K03470; EC 3.1.26.4]
* AERYTH_10265: DNA polymerase I [K02335; EC 2.7.7.7]
* AERYTH_06975: NAD-dependent DNA ligase LigA [K01972; EC 6.5.1.2]
